Glycerolipid metabolism in Eremothecium sinecaudum (part 2 of 5)
Subsystem of ecModel_batch_improved (Yeast-Species-GEMs, ec_Eremothecium_sinecaudum_GEM), a genome-scale metabolic model of Eremothecium sinecaudum. It holds 532 reactions and 18 genes.

102. PE (1-18:1, 2-18:1) diacylglycerol (1-18:0, 2-16:1) acyltransferase, ER membrane (reversible) (r_2907_REV), EC 2.3.1.158
   triglyceride (1-18:0, 2-16:1, 3-18:1) + 1-acylglycerophosphoethanolamine (18:1) -> diglyceride (1-18:0, 2-16:1) + phosphatidylethanolamine (1-18:1, 2-18:1)  (endoplasmic reticulum membrane)
   Genes: A0A0X8HU20_9SACH

103. PE (1-18:1, 2-18:1) diacylglycerol (1-18:0, 2-16:1) acyltransferase, ER membrane (r_2907), EC 2.3.1.158
   diglyceride (1-18:0, 2-16:1) + phosphatidylethanolamine (1-18:1, 2-18:1) -> triglyceride (1-18:0, 2-16:1, 3-18:1) + 1-acylglycerophosphoethanolamine (18:1)  (endoplasmic reticulum membrane)
   Genes: A0A0X8HU20_9SACH

104. PC (1-16:0, 2-18:1) diacylglycerol (1-18:0, 2-16:1) acyltransferase, ER membrane (reversible) (r_2968_REV), EC 2.3.1.158
   triglyceride (1-18:0, 2-16:1, 3-18:1) + 1-acylglycerophosphocholine (16:0) -> diglyceride (1-18:0, 2-16:1) + phosphatidylcholine (1-16:0, 2-18:1)  (endoplasmic reticulum membrane)
   Genes: A0A0X8HU20_9SACH

105. PC (1-16:0, 2-16:1) diacylglycerol (1-18:0, 2-16:1) acyltransferase, ER membrane (r_2964), EC 2.3.1.158
   diglyceride (1-18:0, 2-16:1) + phosphatidylcholine (1-16:0, 2-16:1) -> triglyceride (1-18:0, 2-16:1, 3-16:1) + 1-acylglycerophosphocholine (16:0)  (endoplasmic reticulum membrane)
   Genes: A0A0X8HU20_9SACH

106. PC (1-18:0, 2-16:1) diacylglycerol (1-18:0, 2-16:1) acyltransferase, ER membrane (reversible) (r_2966_REV), EC 2.3.1.158
   triglyceride (1-18:0, 2-16:1, 3-16:1) + 1-acylglycerophosphocholine (18:0) -> diglyceride (1-18:0, 2-16:1) + phosphatidylcholine (1-18:0, 2-16:1)  (endoplasmic reticulum membrane)
   Genes: A0A0X8HU20_9SACH

107. PC (1-16:1, 2-16:1) diacylglycerol (1-18:0, 2-16:1) acyltransferase, ER membrane (r_2965), EC 2.3.1.158
   diglyceride (1-18:0, 2-16:1) + phosphatidylcholine (1-16:1, 2-16:1) -> triglyceride (1-18:0, 2-16:1, 3-16:1) + 1-acylglycerophosphocholine (16:1)  (endoplasmic reticulum membrane)
   Genes: A0A0X8HU20_9SACH

108. PC (1-18:1, 2-16:1) diacylglycerol (1-18:0, 2-16:1) acyltransferase, ER membrane (reversible) (r_2967_REV), EC 2.3.1.158
   triglyceride (1-18:0, 2-16:1, 3-16:1) + 1-acylglycerophosphocholine (18:1) -> diglyceride (1-18:0, 2-16:1) + phosphatidylcholine (1-18:1, 2-16:1)  (endoplasmic reticulum membrane)
   Genes: A0A0X8HU20_9SACH

109. PC (1-18:0, 2-16:1) diacylglycerol (1-18:0, 2-16:1) acyltransferase, ER membrane (r_2966), EC 2.3.1.158
   diglyceride (1-18:0, 2-16:1) + phosphatidylcholine (1-18:0, 2-16:1) -> triglyceride (1-18:0, 2-16:1, 3-16:1) + 1-acylglycerophosphocholine (18:0)  (endoplasmic reticulum membrane)
   Genes: A0A0X8HU20_9SACH

110. PC (1-18:0, 2-18:1) diacylglycerol (1-18:0, 2-16:1) acyltransferase, ER membrane (reversible) (r_2970_REV), EC 2.3.1.158
   triglyceride (1-18:0, 2-16:1, 3-18:1) + 1-acylglycerophosphocholine (18:0) -> diglyceride (1-18:0, 2-16:1) + phosphatidylcholine (1-18:0, 2-18:1)  (endoplasmic reticulum membrane)
   Genes: A0A0X8HU20_9SACH

111. PC (1-18:1, 2-16:1) diacylglycerol (1-18:0, 2-16:1) acyltransferase, ER membrane (r_2967), EC 2.3.1.158
   diglyceride (1-18:0, 2-16:1) + phosphatidylcholine (1-18:1, 2-16:1) -> triglyceride (1-18:0, 2-16:1, 3-16:1) + 1-acylglycerophosphocholine (18:1)  (endoplasmic reticulum membrane)
   Genes: A0A0X8HU20_9SACH

112. PC (1-18:1, 2-18:1) diacylglycerol (1-18:0, 2-16:1) acyltransferase, ER membrane (reversible) (r_2971_REV), EC 2.3.1.158
   triglyceride (1-18:0, 2-16:1, 3-18:1) + 1-acylglycerophosphocholine (18:1) -> diglyceride (1-18:0, 2-16:1) + phosphatidylcholine (1-18:1, 2-18:1)  (endoplasmic reticulum membrane)
   Genes: A0A0X8HU20_9SACH

113. PC (1-16:0, 2-18:1) diacylglycerol (1-18:0, 2-16:1) acyltransferase, ER membrane (r_2968), EC 2.3.1.158
   diglyceride (1-18:0, 2-16:1) + phosphatidylcholine (1-16:0, 2-18:1) -> triglyceride (1-18:0, 2-16:1, 3-18:1) + 1-acylglycerophosphocholine (16:0)  (endoplasmic reticulum membrane)
   Genes: A0A0X8HU20_9SACH

114. PC (1-16:1, 2-18:1) diacylglycerol (1-18:0, 2-16:1) acyltransferase, ER membrane (reversible) (r_2969_REV), EC 2.3.1.158
   triglyceride (1-18:0, 2-16:1, 3-18:1) + 1-acylglycerophosphocholine (16:1) -> diglyceride (1-18:0, 2-16:1) + phosphatidylcholine (1-16:1, 2-18:1)  (endoplasmic reticulum membrane)
   Genes: A0A0X8HU20_9SACH

115. PC (1-16:1, 2-18:1) diacylglycerol (1-18:0, 2-16:1) acyltransferase, ER membrane (r_2969), EC 2.3.1.158
   diglyceride (1-18:0, 2-16:1) + phosphatidylcholine (1-16:1, 2-18:1) -> triglyceride (1-18:0, 2-16:1, 3-18:1) + 1-acylglycerophosphocholine (16:1)  (endoplasmic reticulum membrane)
   Genes: A0A0X8HU20_9SACH

116. PC (1-16:1, 2-16:1) diacylglycerol (1-18:1, 2-16:1) acyltransferase, ER membrane (reversible) (r_2973_REV), EC 2.3.1.158
   triglyceride (1-18:1, 2-16:1, 3-16:1) + 1-acylglycerophosphocholine (16:1) -> diglyceride (1-18:1, 2-16:1) + phosphatidylcholine (1-16:1, 2-16:1)  (endoplasmic reticulum membrane)
   Genes: A0A0X8HU20_9SACH

117. diacylglycerol acyltransferase (1-18:1, 2-16:1, 3-16:0), ER membrane (r_2374), EC 2.3.1.20, 2.3.1.22, 2.3.1.26
   palmitoyl-CoA + diglyceride (1-18:1, 2-16:1) -> coenzyme A + triglyceride (1-18:1, 2-16:1, 3-16:0)  (endoplasmic reticulum membrane)
   Genes: AW171_hschr53414

118. diacylglycerol acyltransferase (1-18:1, 2-16:1, 3-16:1), ER membrane (r_2382), EC 2.3.1.20, 2.3.1.22, 2.3.1.26
   palmitoleoyl-CoA(4-) + diglyceride (1-18:1, 2-16:1) -> coenzyme A + triglyceride (1-18:1, 2-16:1, 3-16:1)  (endoplasmic reticulum membrane)
   Genes: AW171_hschr53414

119. PE (1-16:0, 2-16:1) diacylglycerol (1-18:1, 2-16:1) acyltransferase, ER membrane (reversible) (r_2908_REV), EC 2.3.1.158
   triglyceride (1-18:1, 2-16:1, 3-16:1) + 1-acylglycerophosphoethanolamine (16:0) -> diglyceride (1-18:1, 2-16:1) + phosphatidylethanolamine (1-16:0, 2-16:1)  (endoplasmic reticulum membrane)
   Genes: A0A0X8HU20_9SACH

120. diacylglycerol acyltransferase (1-18:1, 2-16:1, 3-18:0), ER membrane (r_2390), EC 2.3.1.20, 2.3.1.22, 2.3.1.26
   stearoyl-CoA + diglyceride (1-18:1, 2-16:1) -> coenzyme A + triglyceride (1-18:1, 2-16:1, 3-18:0)  (endoplasmic reticulum membrane)
   Genes: AW171_hschr53414

121. diacylglycerol acyltransferase (1-18:1, 2-16:1, 3-18:1), ER membrane (r_2398), EC 2.3.1.20, 2.3.1.22, 2.3.1.26
   oleoyl-CoA + diglyceride (1-18:1, 2-16:1) -> coenzyme A + triglyceride (1-18:1, 2-16:1, 3-18:1)  (endoplasmic reticulum membrane)
   Genes: AW171_hschr53414

122. PE (1-16:0, 2-18:1) diacylglycerol (1-18:1, 2-16:1) acyltransferase, ER membrane (reversible) (r_2912_REV), EC 2.3.1.158
   triglyceride (1-18:1, 2-16:1, 3-18:1) + 1-acylglycerophosphoethanolamine (16:0) -> diglyceride (1-18:1, 2-16:1) + phosphatidylethanolamine (1-16:0, 2-18:1)  (endoplasmic reticulum membrane)
   Genes: A0A0X8HU20_9SACH

123. PE (1-16:0, 2-16:1) diacylglycerol (1-18:1, 2-16:1) acyltransferase, ER membrane (r_2908), EC 2.3.1.158
   diglyceride (1-18:1, 2-16:1) + phosphatidylethanolamine (1-16:0, 2-16:1) -> triglyceride (1-18:1, 2-16:1, 3-16:1) + 1-acylglycerophosphoethanolamine (16:0)  (endoplasmic reticulum membrane)
   Genes: A0A0X8HU20_9SACH

124. PE (1-16:1, 2-16:1) diacylglycerol (1-18:1, 2-16:1) acyltransferase, ER membrane (reversible) (r_2909_REV), EC 2.3.1.158
   triglyceride (1-18:1, 2-16:1, 3-16:1) + 1-acylglycerophosphoethanolamine (16:1) -> diglyceride (1-18:1, 2-16:1) + phosphatidylethanolamine (1-16:1, 2-16:1)  (endoplasmic reticulum membrane)
   Genes: A0A0X8HU20_9SACH

125. PE (1-16:1, 2-16:1) diacylglycerol (1-18:1, 2-16:1) acyltransferase, ER membrane (r_2909), EC 2.3.1.158
   diglyceride (1-18:1, 2-16:1) + phosphatidylethanolamine (1-16:1, 2-16:1) -> triglyceride (1-18:1, 2-16:1, 3-16:1) + 1-acylglycerophosphoethanolamine (16:1)  (endoplasmic reticulum membrane)
   Genes: A0A0X8HU20_9SACH

126. PE (1-18:0, 2-16:1) diacylglycerol (1-18:1, 2-16:1) acyltransferase, ER membrane (reversible) (r_2910_REV), EC 2.3.1.158
   triglyceride (1-18:1, 2-16:1, 3-16:1) + 1-acylglycerophosphoethanolamine (18:0) -> diglyceride (1-18:1, 2-16:1) + phosphatidylethanolamine (1-18:0, 2-16:1)  (endoplasmic reticulum membrane)
   Genes: A0A0X8HU20_9SACH

127. PE (1-18:0, 2-16:1) diacylglycerol (1-18:1, 2-16:1) acyltransferase, ER membrane (r_2910), EC 2.3.1.158
   diglyceride (1-18:1, 2-16:1) + phosphatidylethanolamine (1-18:0, 2-16:1) -> triglyceride (1-18:1, 2-16:1, 3-16:1) + 1-acylglycerophosphoethanolamine (18:0)  (endoplasmic reticulum membrane)
   Genes: A0A0X8HU20_9SACH

128. PE (1-18:1, 2-16:1) diacylglycerol (1-18:1, 2-16:1) acyltransferase, ER membrane (reversible) (r_2911_REV), EC 2.3.1.158
   triglyceride (1-18:1, 2-16:1, 3-16:1) + 1-acylglycerophosphoethanolamine (18:1) -> diglyceride (1-18:1, 2-16:1) + phosphatidylethanolamine (1-18:1, 2-16:1)  (endoplasmic reticulum membrane)
   Genes: A0A0X8HU20_9SACH

129. PE (1-18:1, 2-16:1) diacylglycerol (1-18:1, 2-16:1) acyltransferase, ER membrane (r_2911), EC 2.3.1.158
   diglyceride (1-18:1, 2-16:1) + phosphatidylethanolamine (1-18:1, 2-16:1) -> triglyceride (1-18:1, 2-16:1, 3-16:1) + 1-acylglycerophosphoethanolamine (18:1)  (endoplasmic reticulum membrane)
   Genes: A0A0X8HU20_9SACH

130. PC (1-16:0, 2-16:1) diacylglycerol (1-18:1, 2-16:1) acyltransferase, ER membrane (reversible) (r_2972_REV), EC 2.3.1.158
   triglyceride (1-18:1, 2-16:1, 3-16:1) + 1-acylglycerophosphocholine (16:0) -> diglyceride (1-18:1, 2-16:1) + phosphatidylcholine (1-16:0, 2-16:1)  (endoplasmic reticulum membrane)
   Genes: A0A0X8HU20_9SACH

131. PE (1-16:0, 2-18:1) diacylglycerol (1-18:1, 2-16:1) acyltransferase, ER membrane (r_2912), EC 2.3.1.158
   diglyceride (1-18:1, 2-16:1) + phosphatidylethanolamine (1-16:0, 2-18:1) -> triglyceride (1-18:1, 2-16:1, 3-18:1) + 1-acylglycerophosphoethanolamine (16:0)  (endoplasmic reticulum membrane)
   Genes: A0A0X8HU20_9SACH

132. PE (1-16:1, 2-18:1) diacylglycerol (1-18:1, 2-16:1) acyltransferase, ER membrane (reversible) (r_2913_REV), EC 2.3.1.158
   triglyceride (1-18:1, 2-16:1, 3-18:1) + 1-acylglycerophosphoethanolamine (16:1) -> diglyceride (1-18:1, 2-16:1) + phosphatidylethanolamine (1-16:1, 2-18:1)  (endoplasmic reticulum membrane)
   Genes: A0A0X8HU20_9SACH

133. PE (1-16:1, 2-18:1) diacylglycerol (1-18:1, 2-16:1) acyltransferase, ER membrane (r_2913), EC 2.3.1.158
   diglyceride (1-18:1, 2-16:1) + phosphatidylethanolamine (1-16:1, 2-18:1) -> triglyceride (1-18:1, 2-16:1, 3-18:1) + 1-acylglycerophosphoethanolamine (16:1)  (endoplasmic reticulum membrane)
   Genes: A0A0X8HU20_9SACH

134. PE (1-18:0, 2-18:1) diacylglycerol (1-18:1, 2-16:1) acyltransferase, ER membrane (reversible) (r_2914_REV), EC 2.3.1.158
   triglyceride (1-18:1, 2-16:1, 3-18:1) + 1-acylglycerophosphoethanolamine (18:0) -> diglyceride (1-18:1, 2-16:1) + phosphatidylethanolamine (1-18:0, 2-18:1)  (endoplasmic reticulum membrane)
   Genes: A0A0X8HU20_9SACH

135. PE (1-18:0, 2-18:1) diacylglycerol (1-18:1, 2-16:1) acyltransferase, ER membrane (r_2914), EC 2.3.1.158
   diglyceride (1-18:1, 2-16:1) + phosphatidylethanolamine (1-18:0, 2-18:1) -> triglyceride (1-18:1, 2-16:1, 3-18:1) + 1-acylglycerophosphoethanolamine (18:0)  (endoplasmic reticulum membrane)
   Genes: A0A0X8HU20_9SACH

136. PE (1-18:1, 2-18:1) diacylglycerol (1-18:1, 2-16:1) acyltransferase, ER membrane (reversible) (r_2915_REV), EC 2.3.1.158
   triglyceride (1-18:1, 2-16:1, 3-18:1) + 1-acylglycerophosphoethanolamine (18:1) -> diglyceride (1-18:1, 2-16:1) + phosphatidylethanolamine (1-18:1, 2-18:1)  (endoplasmic reticulum membrane)
   Genes: A0A0X8HU20_9SACH

137. PE (1-18:1, 2-18:1) diacylglycerol (1-18:1, 2-16:1) acyltransferase, ER membrane (r_2915), EC 2.3.1.158
   diglyceride (1-18:1, 2-16:1) + phosphatidylethanolamine (1-18:1, 2-18:1) -> triglyceride (1-18:1, 2-16:1, 3-18:1) + 1-acylglycerophosphoethanolamine (18:1)  (endoplasmic reticulum membrane)
   Genes: A0A0X8HU20_9SACH

138. PC (1-16:0, 2-18:1) diacylglycerol (1-18:1, 2-16:1) acyltransferase, ER membrane (reversible) (r_2976_REV), EC 2.3.1.158
   triglyceride (1-18:1, 2-16:1, 3-18:1) + 1-acylglycerophosphocholine (16:0) -> diglyceride (1-18:1, 2-16:1) + phosphatidylcholine (1-16:0, 2-18:1)  (endoplasmic reticulum membrane)
   Genes: A0A0X8HU20_9SACH

139. PC (1-16:0, 2-16:1) diacylglycerol (1-18:1, 2-16:1) acyltransferase, ER membrane (r_2972), EC 2.3.1.158
   diglyceride (1-18:1, 2-16:1) + phosphatidylcholine (1-16:0, 2-16:1) -> triglyceride (1-18:1, 2-16:1, 3-16:1) + 1-acylglycerophosphocholine (16:0)  (endoplasmic reticulum membrane)
   Genes: A0A0X8HU20_9SACH

140. PC (1-18:0, 2-16:1) diacylglycerol (1-18:1, 2-16:1) acyltransferase, ER membrane (reversible) (r_2974_REV), EC 2.3.1.158
   triglyceride (1-18:1, 2-16:1, 3-16:1) + 1-acylglycerophosphocholine (18:0) -> diglyceride (1-18:1, 2-16:1) + phosphatidylcholine (1-18:0, 2-16:1)  (endoplasmic reticulum membrane)
   Genes: A0A0X8HU20_9SACH

141. PC (1-16:1, 2-16:1) diacylglycerol (1-18:1, 2-16:1) acyltransferase, ER membrane (r_2973), EC 2.3.1.158
   diglyceride (1-18:1, 2-16:1) + phosphatidylcholine (1-16:1, 2-16:1) -> triglyceride (1-18:1, 2-16:1, 3-16:1) + 1-acylglycerophosphocholine (16:1)  (endoplasmic reticulum membrane)
   Genes: A0A0X8HU20_9SACH

142. PC (1-18:1, 2-16:1) diacylglycerol (1-18:1, 2-16:1) acyltransferase, ER membrane (reversible) (r_2975_REV), EC 2.3.1.158
   triglyceride (1-18:1, 2-16:1, 3-16:1) + 1-acylglycerophosphocholine (18:1) -> diglyceride (1-18:1, 2-16:1) + phosphatidylcholine (1-18:1, 2-16:1)  (endoplasmic reticulum membrane)
   Genes: A0A0X8HU20_9SACH

143. PC (1-18:0, 2-16:1) diacylglycerol (1-18:1, 2-16:1) acyltransferase, ER membrane (r_2974), EC 2.3.1.158
   diglyceride (1-18:1, 2-16:1) + phosphatidylcholine (1-18:0, 2-16:1) -> triglyceride (1-18:1, 2-16:1, 3-16:1) + 1-acylglycerophosphocholine (18:0)  (endoplasmic reticulum membrane)
   Genes: A0A0X8HU20_9SACH

144. PC (1-18:0, 2-18:1) diacylglycerol (1-18:1, 2-16:1) acyltransferase, ER membrane (reversible) (r_2978_REV), EC 2.3.1.158
   triglyceride (1-18:1, 2-16:1, 3-18:1) + 1-acylglycerophosphocholine (18:0) -> diglyceride (1-18:1, 2-16:1) + phosphatidylcholine (1-18:0, 2-18:1)  (endoplasmic reticulum membrane)
   Genes: A0A0X8HU20_9SACH

145. PC (1-18:1, 2-16:1) diacylglycerol (1-18:1, 2-16:1) acyltransferase, ER membrane (r_2975), EC 2.3.1.158
   diglyceride (1-18:1, 2-16:1) + phosphatidylcholine (1-18:1, 2-16:1) -> triglyceride (1-18:1, 2-16:1, 3-16:1) + 1-acylglycerophosphocholine (18:1)  (endoplasmic reticulum membrane)
   Genes: A0A0X8HU20_9SACH

146. PC (1-18:1, 2-18:1) diacylglycerol (1-18:1, 2-16:1) acyltransferase, ER membrane (reversible) (r_2979_REV), EC 2.3.1.158
   triglyceride (1-18:1, 2-16:1, 3-18:1) + 1-acylglycerophosphocholine (18:1) -> diglyceride (1-18:1, 2-16:1) + phosphatidylcholine (1-18:1, 2-18:1)  (endoplasmic reticulum membrane)
   Genes: A0A0X8HU20_9SACH

147. PC (1-16:0, 2-18:1) diacylglycerol (1-18:1, 2-16:1) acyltransferase, ER membrane (r_2976), EC 2.3.1.158
   diglyceride (1-18:1, 2-16:1) + phosphatidylcholine (1-16:0, 2-18:1) -> triglyceride (1-18:1, 2-16:1, 3-18:1) + 1-acylglycerophosphocholine (16:0)  (endoplasmic reticulum membrane)
   Genes: A0A0X8HU20_9SACH

148. PC (1-16:1, 2-18:1) diacylglycerol (1-18:1, 2-16:1) acyltransferase, ER membrane (reversible) (r_2977_REV), EC 2.3.1.158
   triglyceride (1-18:1, 2-16:1, 3-18:1) + 1-acylglycerophosphocholine (16:1) -> diglyceride (1-18:1, 2-16:1) + phosphatidylcholine (1-16:1, 2-18:1)  (endoplasmic reticulum membrane)
   Genes: A0A0X8HU20_9SACH

149. PC (1-16:1, 2-18:1) diacylglycerol (1-18:1, 2-16:1) acyltransferase, ER membrane (r_2977), EC 2.3.1.158
   diglyceride (1-18:1, 2-16:1) + phosphatidylcholine (1-16:1, 2-18:1) -> triglyceride (1-18:1, 2-16:1, 3-18:1) + 1-acylglycerophosphocholine (16:1)  (endoplasmic reticulum membrane)
   Genes: A0A0X8HU20_9SACH

150. PC (1-16:1, 2-16:1) diacylglycerol (1-16:0, 2-18:1) acyltransferase, ER membrane (reversible) (r_2981_REV), EC 2.3.1.158
   triglyceride (1-16:0, 2-18:1, 3-16:1) + 1-acylglycerophosphocholine (16:1) -> diglyceride (1-16:0, 2-18:1) + phosphatidylcholine (1-16:1, 2-16:1)  (endoplasmic reticulum membrane)
   Genes: A0A0X8HU20_9SACH

151. diacylglycerol acyltransferase (1-16:0, 2-18:1, 3-16:0), ER membrane (r_2369), EC 2.3.1.20, 2.3.1.22, 2.3.1.26
   palmitoyl-CoA + diglyceride (1-16:0, 2-18:1) -> coenzyme A + triglyceride (1-16:0, 2-18:1, 3-16:0)  (endoplasmic reticulum membrane)
   Genes: AW171_hschr53414

152. diacylglycerol acyltransferase (1-16:0, 2-18:1, 3-16:1), ER membrane (r_2377), EC 2.3.1.20, 2.3.1.22, 2.3.1.26
   palmitoleoyl-CoA(4-) + diglyceride (1-16:0, 2-18:1) -> coenzyme A + triglyceride (1-16:0, 2-18:1, 3-16:1)  (endoplasmic reticulum membrane)
   Genes: AW171_hschr53414

153. PE (1-16:0, 2-16:1) diacylglycerol (1-16:0, 2-18:1) acyltransferase, ER membrane (reversible) (r_2916_REV), EC 2.3.1.158
   triglyceride (1-16:0, 2-18:1, 3-16:1) + 1-acylglycerophosphoethanolamine (16:0) -> diglyceride (1-16:0, 2-18:1) + phosphatidylethanolamine (1-16:0, 2-16:1)  (endoplasmic reticulum membrane)
   Genes: A0A0X8HU20_9SACH

154. diacylglycerol acyltransferase (1-16:0, 2-18:1, 3-18:0), ER membrane (r_2385), EC 2.3.1.20, 2.3.1.22, 2.3.1.26
   stearoyl-CoA + diglyceride (1-16:0, 2-18:1) -> coenzyme A + triglyceride (1-16:0, 2-18:1, 3-18:0)  (endoplasmic reticulum membrane)
   Genes: AW171_hschr53414

155. diacylglycerol acyltransferase (1-16:0, 2-18:1, 3-18:1), ER membrane (r_2393), EC 2.3.1.20, 2.3.1.22, 2.3.1.26
   oleoyl-CoA + diglyceride (1-16:0, 2-18:1) -> coenzyme A + triglyceride (1-16:0, 2-18:1, 3-18:1)  (endoplasmic reticulum membrane)
   Genes: AW171_hschr53414

156. PE (1-16:0, 2-18:1) diacylglycerol (1-16:0, 2-18:1) acyltransferase, ER membrane (reversible) (r_2920_REV), EC 2.3.1.158
   triglyceride (1-16:0, 2-18:1, 3-18:1) + 1-acylglycerophosphoethanolamine (16:0) -> diglyceride (1-16:0, 2-18:1) + phosphatidylethanolamine (1-16:0, 2-18:1)  (endoplasmic reticulum membrane)
   Genes: A0A0X8HU20_9SACH

157. PE (1-16:0, 2-16:1) diacylglycerol (1-16:0, 2-18:1) acyltransferase, ER membrane (r_2916), EC 2.3.1.158
   diglyceride (1-16:0, 2-18:1) + phosphatidylethanolamine (1-16:0, 2-16:1) -> triglyceride (1-16:0, 2-18:1, 3-16:1) + 1-acylglycerophosphoethanolamine (16:0)  (endoplasmic reticulum membrane)
   Genes: A0A0X8HU20_9SACH

158. PE (1-16:1, 2-16:1) diacylglycerol (1-16:0, 2-18:1) acyltransferase, ER membrane (reversible) (r_2917_REV), EC 2.3.1.158
   triglyceride (1-16:0, 2-18:1, 3-16:1) + 1-acylglycerophosphoethanolamine (16:1) -> diglyceride (1-16:0, 2-18:1) + phosphatidylethanolamine (1-16:1, 2-16:1)  (endoplasmic reticulum membrane)
   Genes: A0A0X8HU20_9SACH

159. PE (1-16:1, 2-16:1) diacylglycerol (1-16:0, 2-18:1) acyltransferase, ER membrane (r_2917), EC 2.3.1.158
   diglyceride (1-16:0, 2-18:1) + phosphatidylethanolamine (1-16:1, 2-16:1) -> triglyceride (1-16:0, 2-18:1, 3-16:1) + 1-acylglycerophosphoethanolamine (16:1)  (endoplasmic reticulum membrane)
   Genes: A0A0X8HU20_9SACH

160. PE (1-18:0, 2-16:1) diacylglycerol (1-16:0, 2-18:1) acyltransferase, ER membrane (reversible) (r_2918_REV), EC 2.3.1.158
   triglyceride (1-16:0, 2-18:1, 3-16:1) + 1-acylglycerophosphoethanolamine (18:0) -> diglyceride (1-16:0, 2-18:1) + phosphatidylethanolamine (1-18:0, 2-16:1)  (endoplasmic reticulum membrane)
   Genes: A0A0X8HU20_9SACH

161. PE (1-18:0, 2-16:1) diacylglycerol (1-16:0, 2-18:1) acyltransferase, ER membrane (r_2918), EC 2.3.1.158
   diglyceride (1-16:0, 2-18:1) + phosphatidylethanolamine (1-18:0, 2-16:1) -> triglyceride (1-16:0, 2-18:1, 3-16:1) + 1-acylglycerophosphoethanolamine (18:0)  (endoplasmic reticulum membrane)
   Genes: A0A0X8HU20_9SACH

162. PE (1-18:1, 2-16:1) diacylglycerol (1-16:0, 2-18:1) acyltransferase, ER membrane (reversible) (r_2919_REV), EC 2.3.1.158
   triglyceride (1-16:0, 2-18:1, 3-16:1) + 1-acylglycerophosphoethanolamine (18:1) -> diglyceride (1-16:0, 2-18:1) + phosphatidylethanolamine (1-18:1, 2-16:1)  (endoplasmic reticulum membrane)
   Genes: A0A0X8HU20_9SACH

163. PE (1-18:1, 2-16:1) diacylglycerol (1-16:0, 2-18:1) acyltransferase, ER membrane (r_2919), EC 2.3.1.158
   diglyceride (1-16:0, 2-18:1) + phosphatidylethanolamine (1-18:1, 2-16:1) -> triglyceride (1-16:0, 2-18:1, 3-16:1) + 1-acylglycerophosphoethanolamine (18:1)  (endoplasmic reticulum membrane)
   Genes: A0A0X8HU20_9SACH

164. PC (1-16:0, 2-16:1) diacylglycerol (1-16:0, 2-18:1) acyltransferase, ER membrane (reversible) (r_2980_REV), EC 2.3.1.158
   triglyceride (1-16:0, 2-18:1, 3-16:1) + 1-acylglycerophosphocholine (16:0) -> diglyceride (1-16:0, 2-18:1) + phosphatidylcholine (1-16:0, 2-16:1)  (endoplasmic reticulum membrane)
   Genes: A0A0X8HU20_9SACH

165. PE (1-16:0, 2-18:1) diacylglycerol (1-16:0, 2-18:1) acyltransferase, ER membrane (r_2920), EC 2.3.1.158
   diglyceride (1-16:0, 2-18:1) + phosphatidylethanolamine (1-16:0, 2-18:1) -> triglyceride (1-16:0, 2-18:1, 3-18:1) + 1-acylglycerophosphoethanolamine (16:0)  (endoplasmic reticulum membrane)
   Genes: A0A0X8HU20_9SACH

166. PE (1-16:1, 2-18:1) diacylglycerol (1-16:0, 2-18:1) acyltransferase, ER membrane (reversible) (r_2921_REV), EC 2.3.1.158
   triglyceride (1-16:0, 2-18:1, 3-18:1) + 1-acylglycerophosphoethanolamine (16:1) -> diglyceride (1-16:0, 2-18:1) + phosphatidylethanolamine (1-16:1, 2-18:1)  (endoplasmic reticulum membrane)
   Genes: A0A0X8HU20_9SACH

167. PE (1-16:1, 2-18:1) diacylglycerol (1-16:0, 2-18:1) acyltransferase, ER membrane (r_2921), EC 2.3.1.158
   diglyceride (1-16:0, 2-18:1) + phosphatidylethanolamine (1-16:1, 2-18:1) -> triglyceride (1-16:0, 2-18:1, 3-18:1) + 1-acylglycerophosphoethanolamine (16:1)  (endoplasmic reticulum membrane)
   Genes: A0A0X8HU20_9SACH

168. PE (1-18:0, 2-18:1) diacylglycerol (1-16:0, 2-18:1) acyltransferase, ER membrane (reversible) (r_2922_REV), EC 2.3.1.158
   triglyceride (1-16:0, 2-18:1, 3-18:1) + 1-acylglycerophosphoethanolamine (18:0) -> diglyceride (1-16:0, 2-18:1) + phosphatidylethanolamine (1-18:0, 2-18:1)  (endoplasmic reticulum membrane)
   Genes: A0A0X8HU20_9SACH

169. PE (1-18:0, 2-18:1) diacylglycerol (1-16:0, 2-18:1) acyltransferase, ER membrane (r_2922), EC 2.3.1.158
   diglyceride (1-16:0, 2-18:1) + phosphatidylethanolamine (1-18:0, 2-18:1) -> triglyceride (1-16:0, 2-18:1, 3-18:1) + 1-acylglycerophosphoethanolamine (18:0)  (endoplasmic reticulum membrane)
   Genes: A0A0X8HU20_9SACH

170. PE (1-18:1, 2-18:1) diacylglycerol (1-16:0, 2-18:1) acyltransferase, ER membrane (reversible) (r_2923_REV), EC 2.3.1.158
   triglyceride (1-16:0, 2-18:1, 3-18:1) + 1-acylglycerophosphoethanolamine (18:1) -> diglyceride (1-16:0, 2-18:1) + phosphatidylethanolamine (1-18:1, 2-18:1)  (endoplasmic reticulum membrane)
   Genes: A0A0X8HU20_9SACH

171. PE (1-18:1, 2-18:1) diacylglycerol (1-16:0, 2-18:1) acyltransferase, ER membrane (r_2923), EC 2.3.1.158
   diglyceride (1-16:0, 2-18:1) + phosphatidylethanolamine (1-18:1, 2-18:1) -> triglyceride (1-16:0, 2-18:1, 3-18:1) + 1-acylglycerophosphoethanolamine (18:1)  (endoplasmic reticulum membrane)
   Genes: A0A0X8HU20_9SACH

172. PC (1-16:0, 2-18:1) diacylglycerol (1-16:0, 2-18:1) acyltransferase, ER membrane (reversible) (r_2984_REV), EC 2.3.1.158
   triglyceride (1-16:0, 2-18:1, 3-18:1) + 1-acylglycerophosphocholine (16:0) -> diglyceride (1-16:0, 2-18:1) + phosphatidylcholine (1-16:0, 2-18:1)  (endoplasmic reticulum membrane)
   Genes: A0A0X8HU20_9SACH

173. PC (1-16:0, 2-16:1) diacylglycerol (1-16:0, 2-18:1) acyltransferase, ER membrane (r_2980), EC 2.3.1.158
   diglyceride (1-16:0, 2-18:1) + phosphatidylcholine (1-16:0, 2-16:1) -> triglyceride (1-16:0, 2-18:1, 3-16:1) + 1-acylglycerophosphocholine (16:0)  (endoplasmic reticulum membrane)
   Genes: A0A0X8HU20_9SACH

174. PC (1-18:0, 2-16:1) diacylglycerol (1-16:0, 2-18:1) acyltransferase, ER membrane (reversible) (r_2982_REV), EC 2.3.1.158
   triglyceride (1-16:0, 2-18:1, 3-16:1) + 1-acylglycerophosphocholine (18:0) -> diglyceride (1-16:0, 2-18:1) + phosphatidylcholine (1-18:0, 2-16:1)  (endoplasmic reticulum membrane)
   Genes: A0A0X8HU20_9SACH

175. PC (1-16:1, 2-16:1) diacylglycerol (1-16:0, 2-18:1) acyltransferase, ER membrane (r_2981), EC 2.3.1.158
   diglyceride (1-16:0, 2-18:1) + phosphatidylcholine (1-16:1, 2-16:1) -> triglyceride (1-16:0, 2-18:1, 3-16:1) + 1-acylglycerophosphocholine (16:1)  (endoplasmic reticulum membrane)
   Genes: A0A0X8HU20_9SACH

176. PC (1-18:1, 2-16:1) diacylglycerol (1-16:0, 2-18:1) acyltransferase, ER membrane (reversible) (r_2983_REV), EC 2.3.1.158
   triglyceride (1-16:0, 2-18:1, 3-16:1) + 1-acylglycerophosphocholine (18:1) -> diglyceride (1-16:0, 2-18:1) + phosphatidylcholine (1-18:1, 2-16:1)  (endoplasmic reticulum membrane)
   Genes: A0A0X8HU20_9SACH

177. PC (1-18:0, 2-16:1) diacylglycerol (1-16:0, 2-18:1) acyltransferase, ER membrane (r_2982), EC 2.3.1.158
   diglyceride (1-16:0, 2-18:1) + phosphatidylcholine (1-18:0, 2-16:1) -> triglyceride (1-16:0, 2-18:1, 3-16:1) + 1-acylglycerophosphocholine (18:0)  (endoplasmic reticulum membrane)
   Genes: A0A0X8HU20_9SACH

178. PC (1-18:0, 2-18:1) diacylglycerol (1-16:0, 2-18:1) acyltransferase, ER membrane (reversible) (r_2986_REV), EC 2.3.1.158
   triglyceride (1-16:0, 2-18:1, 3-18:1) + 1-acylglycerophosphocholine (18:0) -> diglyceride (1-16:0, 2-18:1) + phosphatidylcholine (1-18:0, 2-18:1)  (endoplasmic reticulum membrane)
   Genes: A0A0X8HU20_9SACH

179. PC (1-18:1, 2-16:1) diacylglycerol (1-16:0, 2-18:1) acyltransferase, ER membrane (r_2983), EC 2.3.1.158
   diglyceride (1-16:0, 2-18:1) + phosphatidylcholine (1-18:1, 2-16:1) -> triglyceride (1-16:0, 2-18:1, 3-16:1) + 1-acylglycerophosphocholine (18:1)  (endoplasmic reticulum membrane)
   Genes: A0A0X8HU20_9SACH

180. PC (1-18:1, 2-18:1) diacylglycerol (1-16:0, 2-18:1) acyltransferase, ER membrane (reversible) (r_2987_REV), EC 2.3.1.158
   triglyceride (1-16:0, 2-18:1, 3-18:1) + 1-acylglycerophosphocholine (18:1) -> diglyceride (1-16:0, 2-18:1) + phosphatidylcholine (1-18:1, 2-18:1)  (endoplasmic reticulum membrane)
   Genes: A0A0X8HU20_9SACH

181. PC (1-16:0, 2-18:1) diacylglycerol (1-16:0, 2-18:1) acyltransferase, ER membrane (r_2984), EC 2.3.1.158
   diglyceride (1-16:0, 2-18:1) + phosphatidylcholine (1-16:0, 2-18:1) -> triglyceride (1-16:0, 2-18:1, 3-18:1) + 1-acylglycerophosphocholine (16:0)  (endoplasmic reticulum membrane)
   Genes: A0A0X8HU20_9SACH

182. PC (1-16:1, 2-18:1) diacylglycerol (1-16:0, 2-18:1) acyltransferase, ER membrane (reversible) (r_2985_REV), EC 2.3.1.158
   triglyceride (1-16:0, 2-18:1, 3-18:1) + 1-acylglycerophosphocholine (16:1) -> diglyceride (1-16:0, 2-18:1) + phosphatidylcholine (1-16:1, 2-18:1)  (endoplasmic reticulum membrane)
   Genes: A0A0X8HU20_9SACH

183. PC (1-16:1, 2-18:1) diacylglycerol (1-16:0, 2-18:1) acyltransferase, ER membrane (r_2985), EC 2.3.1.158
   diglyceride (1-16:0, 2-18:1) + phosphatidylcholine (1-16:1, 2-18:1) -> triglyceride (1-16:0, 2-18:1, 3-18:1) + 1-acylglycerophosphocholine (16:1)  (endoplasmic reticulum membrane)
   Genes: A0A0X8HU20_9SACH

184. PC (1-16:1, 2-16:1) diacylglycerol (1-16:1, 2-18:1) acyltransferase, ER membrane (reversible) (r_2989_REV), EC 2.3.1.158
   triglyceride (1-16:1, 2-18:1, 3-16:1) + 1-acylglycerophosphocholine (16:1) -> diglyceride (1-16:1, 2-18:1) + phosphatidylcholine (1-16:1, 2-16:1)  (endoplasmic reticulum membrane)
   Genes: A0A0X8HU20_9SACH

185. diacylglycerol acyltransferase (1-16:1, 2-18:1, 3-16:0), ER membrane (r_2371), EC 2.3.1.20, 2.3.1.22, 2.3.1.26
   palmitoyl-CoA + diglyceride (1-16:1, 2-18:1) -> coenzyme A + triglyceride (1-16:1, 2-18:1, 3-16:0)  (endoplasmic reticulum membrane)
   Genes: AW171_hschr53414

186. diacylglycerol acyltransferase (1-16:1, 2-18:1, 3-16:1), ER membrane (r_2379), EC 2.3.1.20, 2.3.1.22, 2.3.1.26
   palmitoleoyl-CoA(4-) + diglyceride (1-16:1, 2-18:1) -> coenzyme A + triglyceride (1-16:1, 2-18:1, 3-16:1)  (endoplasmic reticulum membrane)
   Genes: AW171_hschr53414

187. PE (1-16:0, 2-16:1) diacylglycerol (1-16:1, 2-18:1) acyltransferase, ER membrane (reversible) (r_2924_REV), EC 2.3.1.158
   triglyceride (1-16:1, 2-18:1, 3-16:1) + 1-acylglycerophosphoethanolamine (16:0) -> diglyceride (1-16:1, 2-18:1) + phosphatidylethanolamine (1-16:0, 2-16:1)  (endoplasmic reticulum membrane)
   Genes: A0A0X8HU20_9SACH

188. diacylglycerol acyltransferase (1-16:1, 2-18:1, 3-18:0), ER membrane (r_2387), EC 2.3.1.20, 2.3.1.22, 2.3.1.26
   stearoyl-CoA + diglyceride (1-16:1, 2-18:1) -> coenzyme A + triglyceride (1-16:1, 2-18:1, 3-18:0)  (endoplasmic reticulum membrane)
   Genes: AW171_hschr53414

189. diacylglycerol acyltransferase (1-16:1, 2-18:1, 3-18:1), ER membrane (r_2395), EC 2.3.1.20, 2.3.1.22, 2.3.1.26
   oleoyl-CoA + diglyceride (1-16:1, 2-18:1) -> coenzyme A + triglyceride (1-16:1, 2-18:1, 3-18:1)  (endoplasmic reticulum membrane)
   Genes: AW171_hschr53414

190. PE (1-16:0, 2-18:1) diacylglycerol (1-16:1, 2-18:1) acyltransferase, ER membrane (reversible) (r_2928_REV), EC 2.3.1.158
   triglyceride (1-16:1, 2-18:1, 3-18:1) + 1-acylglycerophosphoethanolamine (16:0) -> diglyceride (1-16:1, 2-18:1) + phosphatidylethanolamine (1-16:0, 2-18:1)  (endoplasmic reticulum membrane)
   Genes: A0A0X8HU20_9SACH

191. PE (1-16:0, 2-16:1) diacylglycerol (1-16:1, 2-18:1) acyltransferase, ER membrane (r_2924), EC 2.3.1.158
   diglyceride (1-16:1, 2-18:1) + phosphatidylethanolamine (1-16:0, 2-16:1) -> triglyceride (1-16:1, 2-18:1, 3-16:1) + 1-acylglycerophosphoethanolamine (16:0)  (endoplasmic reticulum membrane)
   Genes: A0A0X8HU20_9SACH

192. PE (1-16:1, 2-16:1) diacylglycerol (1-16:1, 2-18:1) acyltransferase, ER membrane (reversible) (r_2925_REV), EC 2.3.1.158
   triglyceride (1-16:1, 2-18:1, 3-16:1) + 1-acylglycerophosphoethanolamine (16:1) -> diglyceride (1-16:1, 2-18:1) + phosphatidylethanolamine (1-16:1, 2-16:1)  (endoplasmic reticulum membrane)
   Genes: A0A0X8HU20_9SACH

193. PE (1-16:1, 2-16:1) diacylglycerol (1-16:1, 2-18:1) acyltransferase, ER membrane (r_2925), EC 2.3.1.158
   diglyceride (1-16:1, 2-18:1) + phosphatidylethanolamine (1-16:1, 2-16:1) -> triglyceride (1-16:1, 2-18:1, 3-16:1) + 1-acylglycerophosphoethanolamine (16:1)  (endoplasmic reticulum membrane)
   Genes: A0A0X8HU20_9SACH

194. PE (1-18:0, 2-16:1) diacylglycerol (1-16:1, 2-18:1) acyltransferase, ER membrane (reversible) (r_2926_REV), EC 2.3.1.158
   triglyceride (1-16:1, 2-18:1, 3-16:1) + 1-acylglycerophosphoethanolamine (18:0) -> diglyceride (1-16:1, 2-18:1) + phosphatidylethanolamine (1-18:0, 2-16:1)  (endoplasmic reticulum membrane)
   Genes: A0A0X8HU20_9SACH

195. PE (1-18:0, 2-16:1) diacylglycerol (1-16:1, 2-18:1) acyltransferase, ER membrane (r_2926), EC 2.3.1.158
   diglyceride (1-16:1, 2-18:1) + phosphatidylethanolamine (1-18:0, 2-16:1) -> triglyceride (1-16:1, 2-18:1, 3-16:1) + 1-acylglycerophosphoethanolamine (18:0)  (endoplasmic reticulum membrane)
   Genes: A0A0X8HU20_9SACH

196. PE (1-18:1, 2-16:1) diacylglycerol (1-16:1, 2-18:1) acyltransferase, ER membrane (reversible) (r_2927_REV), EC 2.3.1.158
   triglyceride (1-16:1, 2-18:1, 3-16:1) + 1-acylglycerophosphoethanolamine (18:1) -> diglyceride (1-16:1, 2-18:1) + phosphatidylethanolamine (1-18:1, 2-16:1)  (endoplasmic reticulum membrane)
   Genes: A0A0X8HU20_9SACH

197. PE (1-18:1, 2-16:1) diacylglycerol (1-16:1, 2-18:1) acyltransferase, ER membrane (r_2927), EC 2.3.1.158
   diglyceride (1-16:1, 2-18:1) + phosphatidylethanolamine (1-18:1, 2-16:1) -> triglyceride (1-16:1, 2-18:1, 3-16:1) + 1-acylglycerophosphoethanolamine (18:1)  (endoplasmic reticulum membrane)
   Genes: A0A0X8HU20_9SACH